Pathway: O-Antigen nucleotide sugar biosynthesis - Reichenbachiella agarivorans
KEGG pathway rek00541
Organism: Reichenbachiella agarivorans (Prokaryotes > Bacteria > Bacteroidota > Reichenbachiella)
Genes are placed on KEGG's reference pathway by orthology. The organism may not use every step.
Class: Metabolism > Glycan biosynthesis and metabolism

[dTDP-L-Rha biosynthesis, Glc-1P => dTDP-L-Rha (module M00793, complete in this genome)]
Step 1: D-Glucose 1-phosphate => dTDP-glucose. dTTP + D-Glucose 1-phosphate <=> Diphosphate + dTDP-glucose (R02328, EC 2.7.7.24). Catalysed by glucose-1-phosphate thymidylyltransferase: rfbA (N6H18_06310).
Step 2: dTDP-glucose => dTDP-4-oxo-6-deoxy-D-glucose. dTDP-glucose <=> dTDP-4-oxo-6-deoxy-D-glucose + H2O (R06513, EC 4.2.1.46). Catalysed by dTDP-glucose 4,6-dehydratase: N6H18_06300, rfbB (N6H18_09345).
Step 3: dTDP-4-oxo-6-deoxy-D-glucose <=> dTDP-4-dehydro-beta-L-rhamnose (R06514, EC 5.1.3.13). Catalysed by dTDP-4-dehydrorhamnose 3,5-epimerase: N6H18_03095, rfbC (N6H18_06305).
Step 4: dTDP-4-dehydro-beta-L-rhamnose => dTDP-L-rhamnose. dTDP-L-rhamnose + NADP+ <=> dTDP-4-dehydro-beta-L-rhamnose + NADPH + H+ (R02777, EC 1.1.1.133). Catalysed by dTDP-4-dehydrorhamnose reductase: N6H18_06720.

[CDP-Abe biosynthesis, Glc-1P => CDP-Abe (module M01030, partly present)]
Step 1: D-Glucose 1-phosphate <=> CDP-glucose. CTP + D-Glucose 1-phosphate <=> Diphosphate + CDP-glucose (R00956, EC 2.7.7.33). Catalysed by glucose-1-phosphate cytidylyltransferase: rfbF (N6H18_03075).
Step 2: CDP-glucose => CDP-4-dehydro-6-deoxy-D-glucose. CDP-glucose <=> CDP-4-dehydro-6-deoxy-D-glucose + H2O (R02426, EC 4.2.1.45). Catalysed by CDP-glucose 4,6-dehydratase: rfbG (N6H18_03085).
Step 3: CDP-4-dehydro-6-deoxy-D-glucose => CDP-4-dehydro-3,6-dideoxy-D-glucose. Reaction R03391 or R03392. No gene is listed for this step.
Step 4: CDP-4-dehydro-3,6-dideoxy-D-glucose => CDP-abequose. Reaction R08711. No gene is listed for this step.

[UDP-GalNAcA biosynthesis, UDP-GlcNAc => UDP-GalNAcA (module M01036, partly present)]
Step 1: UDP-N-acetyl-alpha-D-glucosamine => UDP-N-acetyl-2-amino-2-deoxy-D-glucuronate. UDP-N-acetyl-alpha-D-glucosamine + 2 NAD+ + H2O <=> UDP-N-acetyl-2-amino-2-deoxy-D-glucuronate + 2 NADH + 2 H+ (R00421, EC 1.1.1.136). Catalysed by UDP-N-acetyl-D-glucosamine/UDP-N-acetyl-D-galactosamine dehydrogenase: N6H18_06295.
Step 2: UDP-N-acetyl-2-amino-2-deoxy-D-glucuronate <=> UDP-N-acetyl-D-galactosaminuronic acid. Reaction R08706. No gene is listed for this step.
Step 3: From the substrate of step 1: UDP-N-acetyl-alpha-D-glucosamine => UDP-N-acetyl-D-galactosamine. Reaction R00418. No gene is listed for this step.
Step 4: UDP-N-acetyl-D-galactosamine => UDP-N-acetyl-D-galactosaminuronic acid. UDP-N-acetyl-D-galactosamine + 2 NAD+ + H2O <=> UDP-N-acetyl-D-galactosaminuronic acid + 2 NADH + 2 H+ (R06894, EC 1.1.1.-). Catalysed by UDP-N-acetyl-D-glucosamine/UDP-N-acetyl-D-galactosamine dehydrogenase: N6H18_06295.

[Further reactions]
- UDP-glucose => UDP-glucuronate. UDP-glucose + H2O + 2 NAD+ <=> UDP-glucuronate + 2 NADH + 2 H+ (R00286, EC 1.1.1.22). Catalysed by UDPglucose 6-dehydrogenase: N6H18_09355.
- 3-Deoxy-D-manno-octulosonate 8-phosphate => 3-Deoxy-D-manno-octulosonate. 3-Deoxy-D-manno-octulosonate 8-phosphate + H2O <=> 3-Deoxy-D-manno-octulosonate + Orthophosphate (R03350, EC 3.1.3.45). Catalysed by 3-deoxy-D-manno-octulosonate 8-phosphate phosphatase (KDO 8-P phosphatase): N6H18_00625.
- D-Mannose 1-phosphate <=> GDP-mannose. GTP + D-Mannose 1-phosphate <=> Diphosphate + GDP-mannose (R00885, EC 2.7.7.13). Catalysed by mannose-1-phosphate guanylyltransferase: N6H18_04480.

[Modules complete in this genome]
- dTDP-L-Rha biosynthesis, Glc-1P => dTDP-L-Rha (M00793)
